Lysine biosynthesis in Flagellimonas eckloniae DOKDO 007
Subsystem of EMBL GEMs Flagellimonas eckloniae DOKDO 007, a genome-scale metabolic model of Flagellimonas eckloniae DOKDO 007. It holds 3 reactions and 2 genes.
The model file names no subsystems; reactions are grouped by the subsystem or pathway that their identifiers have in BiGG, VMH, KEGG or MetaCyc, so a group may be only a fragment of its pathway.

1. L-2,3,4,5-tetrahydrodipicolinate N2-acetyltransferase, EC 2.3.1.89
   Acetyl-CoA + H2O + 2,3,4,5-Tetrahydrodipicolinate → CoA + N-Acetyl-L-2-amino-6-oxopimelate  (cytosol)
   Genes: WP_055397877.1

2. E N-acetyl-L,L-diaminopimelate aminotransferase, EC 2.6.1.-
   L-Glutamate + N-Acetyl-L-2-amino-6-oxopimelate ⇌ 2-Oxoglutarate + N6-Acetyl-LL-2,6-diaminoheptanedioate  (cytosol)
   Genes: WP_055392072.1

3. N-acetyl-L,L-diaminopimelate deacetylase, EC 3.5.1.47
   H2O + N6-Acetyl-LL-2,6-diaminoheptanedioate ⇌ LL-2,6-Diaminoheptanedioate + Acetate  (cytosol)

Genes: WP_055392072.1, WP_055397877.1